One subsystem of EMBL GEMs Wenxinia saemankumensis DSM 100565, a genome-scale metabolic model of Wenxinia saemankumensis DSM 100565: 3 reactions and 3 genes.
The model file names no subsystems; reactions are grouped by the subsystem or pathway that their identifiers have in BiGG, VMH, KEGG or MetaCyc, so a group may be only a fragment of its pathway.

1. L-alanine dehydrogenase, EC 1.4.1.1
   L-Alanine + H2O + NAD+ → H+ + NADH + Ammonium + Pyruvate  (cytosol)
   Genes: WP_073329251.1

2. Ornithine transacetylase, EC 2.3.1.35
   N2-Acetyl-L-ornithine + L-Glutamate ⇌ N-Acetyl-L-glutamate + Ornithine  (cytosol)
   Genes: WP_073325883.1 or WP_073330949.1

3. Phosphoserine:homoserine phosphotransferase
   L-Homoserine + O-Phospho-L-serine → O-Phospho-L-homoserine + L-Serine  (cytosol)

Subsystem: Amino Acid Metabolism